# RNA biosynthesis > transcriptional regulation > bZIP  transcription factor superfamily > transcription factor (HY5)

Organism: Zoysia japonica ssp. nagirizaki
Source: MapMan bin assignment (PLAZA 5.0)

Genes assigned to this bin (5):
Zjn_sc00005.1.g04760.1.sm.mkhc Zjn_sc00008.1.g06030.1.am.mk Zjn_sc00045.1.g01150.1.am.mk Zjn_sc00069.1.g02210.1.am.mk Zjn_sc04122.1.g00010.1.am.mk

Identifier: 15.5.4.3
Parent bin: RNA biosynthesis > transcriptional regulation > bZIP  transcription factor superfamily
